Organism: Bacteroides stercorirosoris. Proteins placed by automatic annotation (unreviewed entries).

Sub-pathway: CoA from (R)-pantothenate
Step 1 of 5: pantothenate kinase (EC 2.7.1.33). Genes: coaX (SAMN05444350_13040, A0A1M6JLQ6)
  (R)-pantothenate + ATP = (R)-4'-phosphopantothenate + ADP + H(+) [RHEA:16373]
Step 3 of 5: phosphopantothenoylcysteine decarboxylase (EC 4.1.1.36); phosphopantothenate--cysteine ligase (CTP) (EC 6.3.2.5). Genes: coaBC (SAMN05444350_12459, A0A1M6IQ17)
  N-[(R)-4-phosphopantothenoyl]-L-cysteine + H(+) = (R)-4'-phosphopantetheine + CO2 [RHEA:16793]
  (R)-4'-phosphopantothenate + L-cysteine + CTP = N-[(R)-4-phosphopantothenoyl]-L-cysteine + CMP + diphosphate + H(+) [RHEA:19397]
Step 4 of 5: pantetheine-phosphate adenylyltransferase (EC 2.7.7.3). Genes: coaD (SAMN05444350_101183, A0A1M6ADJ0)
  (R)-4'-phosphopantetheine + ATP + H(+) = 3'-dephospho-CoA + diphosphate [RHEA:19801]
Step 5 of 5: dephospho-CoA kinase (EC 2.7.1.24). Genes: coaE (SAMN05444350_1699, A0A1M6MB05)
  3'-dephospho-CoA + ATP = ADP + CoA + H(+) [RHEA:18245]

Pathway: coenzyme A biosynthesis (cofactor biosynthesis) in Bacteroides stercorirosoris.
